Organism: Glycomyces paridis. Proteins placed by automatic annotation (unreviewed entries).

Sub-pathway: L-seryl-tRNA(Sec) from L-serine and tRNA(Sec)
Step 1 of 1: serine--tRNA ligase (EC 6.1.1.11). Genes: serS (E9998_07810, A0A4S8PI40)
  tRNA(Sec) + L-serine + ATP = L-seryl-tRNA(Sec) + AMP + diphosphate + H(+) [RHEA:42580]
  tRNA(Ser) + L-serine + ATP = L-seryl-tRNA(Ser) + AMP + diphosphate + H(+) [RHEA:12292]

Pathway: selenocysteinyl-tRNA(Sec) biosynthesis (aminoacyl-trna biosynthesis) in Glycomyces paridis.
